Organism: Corynebacterium argentoratense DSM 44202. Proteins placed by automatic annotation (unreviewed entries).

Sub-pathway: L-tryptophan from chorismate
Step 2 of 5: anthranilate phosphoribosyltransferase (EC 2.4.2.18). Genes: trpD (CARG_09595, U3GWT1)
  N-(5-phospho-beta-D-ribosyl)anthranilate + diphosphate = 5-phospho-alpha-D-ribose 1-diphosphate + anthranilate [RHEA:11768]
Step 4 of 5: indole-3-glycerol-phosphate synthase (EC 4.1.1.48). Genes: CARG_06225 (U3GVL1)
  1-(2-carboxyphenylamino)-1-deoxy-D-ribulose 5-phosphate + H(+) = (1S,2R)-1-C-(indol-3-yl)glycerol 3-phosphate + CO2 + H2O [RHEA:23476]
Step 4 of 5: indole-3-glycerol-phosphate synthase (EC 4.1.1.48); phosphoribosylanthranilate isomerase (EC 5.3.1.24). Genes: trpF (CARG_09600, U3GZI9)
  1-(2-carboxyphenylamino)-1-deoxy-D-ribulose 5-phosphate + H(+) = (1S,2R)-1-C-(indol-3-yl)glycerol 3-phosphate + CO2 + H2O [RHEA:23476]
  N-(5-phospho-beta-D-ribosyl)anthranilate = 1-(2-carboxyphenylamino)-1-deoxy-D-ribulose 5-phosphate [RHEA:21540]
Step 5 of 5: tryptophan synthase (EC 4.2.1.20). Genes: trpA (CARG_09610, U3GYW4), trpB (CARG_09605, U3H015)
  (1S,2R)-1-C-(indol-3-yl)glycerol 3-phosphate + L-serine = D-glyceraldehyde 3-phosphate + L-tryptophan + H2O [RHEA:10532]

Pathway: L-tryptophan biosynthesis (amino-acid biosynthesis) in Corynebacterium argentoratense DSM 44202.
